Organism: Equus caballus

Ligands in cell-cell communication lists:
1. GDF15: listed by ConnectomeDB2025; inferred from the human pair; PMID 28846097, 28846098, 28846099, 28953886

Receptor: GFRAL